A KEGG organism pathway
Organism: Sciurus carolinensis (gray squirrel) (Eukaryotes > Animals > Mammals > Rodents)
The steps and any description are KEGG's general ones. This genome's genes are matched to them by orthology.

Interactions and regulation (reference wiring, genes placed by orthology):
The complex of 124983217 [KLRD1] + 124983317 [KLRC1] activates Ptpn6 and Ptpn11.
Ptpn11 inhibits Vav2/Vav1/Vav3, Lcp2 and Lat/Lat2 by dephosphorylation.
Lcp2 activates Grb2.
Grb2 activates Sos1/Sos2/124974041 [SOS].
Sos1/Sos2/124974041 [SOS] activates Hras group (Hras, Kras, Nras, 124991017 [KRAS]).
Hras group activates Braf/Raf1/Araf.
Braf/Raf1/Araf activates Map2k1/Map2k2 by phosphorylation.
Map2k1/Map2k2 activates Mapk3/Mapk1 by phosphorylation.
Mapk3/Mapk1 acts indirectly on Tnf, Csf2 and Ifng.
Ifng activates Ifngr1/Ifngr2 and Ifnar1 group (Ifnar1, Ifnar2, Ifngr1, Ifngr2).
Ifngr1/Ifngr2 acts indirectly on Fas.
Ifnar1 group acts indirectly on Tnfsf10.
Tnfsf10 activates 124983904 [TNFRSF10A_B].
Vav2/Vav1/Vav3 activates Rac1 group (Rac1, Rac2, Rac3, 124971456 [RAC1]).
Rac1 group activates Pak1.
Pak1 activates Map2k1/Map2k2 by phosphorylation.
Lat/Lat2 activates Grb2.
Ptpn6 inhibits Vav2/Vav1/Vav3, Lcp2 and Lat/Lat2 by dephosphorylation.
Icam1/Icam2 activates the complex of Itgal + Itgb2.
Icam1/Icam2 activates the complex of Itgb2 + Itgal.
The complex of Itgb2 + Itgal activates Ptk2b and Vav2/Vav1/Vav3.
Ptk2b activates Rac1 group.
Lck activates Tyrobp by phosphorylation.
Tyrobp activates 124963657 [ZAP70] and Syk.
Tyrobp binds 124983217 [KLRD1].
Syk activates Pik3cd group (Pik3cd, Pik3cb, Pik3ca, Pik3r2, Pik3r1) and Shc1 group (Shc1, Shc2, Shc3, Shc4).
Syk activates Lcp2, Lat/Lat2 and Lat by phosphorylation.
Shc1 group activates Grb2.
Pik3cd group activates Rac1 group.
Lat activates Grb2 and Plcg1/Plcg2.
124963657 [ZAP70] activates Pik3cd group and Shc1 group.
124963657 [ZAP70] activates Lcp2, Lat/Lat2 and Lat by phosphorylation.
Sh3bp2 binds Vav2/Vav1/Vav3 and Plcg1/Plcg2.
Plcg1/Plcg2 activates Vav2/Vav1/Vav3.
124974743 [IGH] activates 124993198 [FCGR3].
Fyn activates Tyrobp, Fcer1g and Cd247 by phosphorylation.
Cd247 activates 124963657 [ZAP70] and Syk.
Cd247 binds 124966220 [NCR1], 124993198 [FCGR3] and Ncr3.
Fcer1g activates 124963657 [ZAP70] and Syk.
Fcer1g binds 124966220 [NCR1], 124993198 [FCGR3] and Ncr3.
Raet1e activates Klrk1.
124988255 [MIC] activates Klrk1.
124989081 [ULBP] activates Klrk1.
Cd48 activates Cd244.
Cd244 activates Sh2d1b, Sh2d1a and Lat.
Sh2d1a activates Fyn.
Fyn activates Cd244 by phosphorylation.
Hcst activates Plcg1/Plcg2, Pik3cd group and Grb2.
Hcst binds Klrk1.
Ppp3cc group (Ppp3cc, Ppp3cb, Ppp3ca, Ppp3r1, Ppp3r2) activates Nfatc2/Nfatc1 by dephosphorylation.
Nfatc2/Nfatc1 acts indirectly on Tnf and Csf2.
Ifng group (Ifng, Ifnb1, 124964632 [IFNA], 124964656 [IFNA], 124964659 [IFNA], 124964665 [IFNA], 124964666 [IFNA], 124964667 [IFNA], 124964668 [IFNA], 124964675 [IFNA], 124964679 [IFNA], 124964683 [IFNA], 124964869 [IFNA], 124963924 [IFNB], 124963958 [IFNB], 124964114 [IFNB], 124965019 [IFNB]) activates Ifnar1 group.
Faslg activates Fas.
124977087 [GZMB]/124977147 [GZMB] activates Casp3/124972492 [CASP3] and Bid.

Genes:
Pik3cd (124963509): phosphatidylinositol 4,5-bisphosphate 3-kinase catalytic subunit delta isoform isoform X1 [K00922; EC 2.7.1.153]
Pik3cb (124993166): phosphatidylinositol 4,5-bisphosphate 3-kinase catalytic subunit beta isoform [K00922; EC 2.7.1.153]
Pik3ca (124993330): phosphatidylinositol 4,5-bisphosphate 3-kinase catalytic subunit alpha isoform [K00922; EC 2.7.1.153]
Plcg1 (124977089): 1-phosphatidylinositol 4,5-bisphosphate phosphodiesterase gamma-1 [K01116; EC 3.1.4.11]
124977087: granzyme B-like [K01353; EC 3.4.21.79]
124977147: granzyme B-like [K01353; EC 3.4.21.79]
124972492: LOW QUALITY PROTEIN: caspase-3-like [K02187; EC 3.4.22.56]
Casp3 (124983898): caspase-3 isoform X1 [K02187; EC 3.4.22.56]
Pik3r2 (124968815): phosphatidylinositol 3-kinase regulatory subunit beta [K02649]
Pik3r1 (124986648): phosphatidylinositol 3-kinase regulatory subunit alpha isoform X1 [K02649]
Prkca (124979014): protein kinase C alpha type isoform X1 [K02677; EC 2.7.11.13]
Hras (124958599): GTPase HRas isoform X1 [K02833]
Sos1 (124963384): son of sevenless [K03099]
124974041: son of sevenless [K03099]
Sos2 (124977045): son of sevenless [K03099]
Tnf (124988890): tumor necrosis factor superfamily, member 2 [K03156]
Ppp3cc (124982403): serine/threonine-protein phosphatase 2B catalytic subunit gamma isoform isoform X1 [K04348; EC 3.1.3.16]
Ppp3cb (124984768): serine/threonine-protein phosphatase 2B catalytic subunit beta isoform isoform X1 [K04348; EC 3.1.3.16]
Ppp3ca (124994051): serine/threonine-protein phosphatase 2B catalytic subunit alpha isoform isoform X1 [K04348; EC 3.1.3.16]
Grb2 (124980188): growth factor receptor-bound protein 2 [K04364]
Braf (124990234): LOW QUALITY PROTEIN: serine/threonine-protein kinase B-raf-like [K04365; EC 2.7.11.1]
Raf1 (124971006): RAF proto-oncogene serine/threonine-protein kinase isoform X1 [K04366; EC 2.7.11.1]
Map2k1 (124977990): dual specificity mitogen-activated protein kinase kinase 1 [K04368; EC 2.7.12.2]
Map2k2 (124969568): dual specificity mitogen-activated protein kinase kinase 2 [K04369; EC 2.7.12.2]
Mapk3 (124970294): mitogen-activated protein kinase 3 [K04371; EC 2.7.11.24]
Mapk1 (124990635): LOW QUALITY PROTEIN: mitogen-activated protein kinase 1-like [K04371; EC 2.7.11.24]
Faslg (124962014): tumor necrosis factor ligand superfamily member 6 [K04389]
Fas (124984583): tumor necrosis factor receptor superfamily member 6-like isoform X1 [K04390]
Rac1 (124970154): ras-related C3 botulinum toxin substrate 1 isoform X1 [K04392]
124971456: ras-related C3 botulinum toxin substrate 1-like [K04392]
Pak1 (124958584): serine/threonine-protein kinase PAK 1 [K04409; EC 2.7.11.1]
Nfatc1 (124965416): nuclear factor of activated T-cells, cytoplasmic 1 [K04446]
Ifng (124983352): interferon gamma [K04687]
Tnfsf10 (124993468): tumor necrosis factor ligand superfamily member 10-like isoform X1 [K04721]
124983904: tumor necrosis factor receptor superfamily member 10A-like isoform X1 [K04722]
Bid (124982226): BH3-interacting domain death agonist-like isoform X1 [K04726]
Ifnar1 (124992745): interferon alpha/beta receptor 1-like isoform X1 [K05130]
Ifnar2 (124992613): interferon alpha/beta receptor 2-like isoform X1 [K05131]
Ifngr1 (124988784): interferon gamma receptor 1-like isoform X1 [K05132]
Ifngr2 (124992912): interferon gamma receptor 2-like isoform X1 [K05133]
124964632: interferon alpha [K05414]
124964656: interferon alpha [K05414]
124964659: interferon alpha [K05414]
124964665: interferon alpha [K05414]
124964666: interferon alpha [K05414]
124964667: interferon alpha [K05414]
124964668: interferon alpha [K05414]
124964675: interferon alpha [K05414]
124964679: interferon alpha [K05414]
124964683: interferon alpha [K05414]
124964869: interferon alpha [K05414]
124963924: interferon beta [K05415]
124963958: interferon beta [K05415]
124964114: interferon beta [K05415]
Ifnb1 (124964969): interferon beta [K05415]
124965019: interferon beta [K05415]
Csf2 (124987664): granulocyte-macrophage colony-stimulating factor [K05427]
Ptpn6 (124983713): tyrosine-protein phosphatase non-receptor type 6 isoform X1 [K05697; EC 3.1.3.48]
Fyn (124988460): tyrosine-protein kinase Fyn isoform X1 [K05703; EC 2.7.10.2]
Itgal (124970604): integrin alpha-L-like isoform X1 [K05718]
Vav2 (124964423): guanine nucleotide exchange factor VAV [K05730]
Vav1 (124969345): guanine nucleotide exchange factor VAV [K05730]
Vav3 (124980429): guanine nucleotide exchange factor VAV [K05730]
Syk (124965691): tyrosine-protein kinase SYK isoform X1 [K05855; EC 2.7.10.2]
Lck (124986736): tyrosine-protein kinase Lck [K05856; EC 2.7.10.2]
Plcg2 (124966613): 1-phosphatidylinositol 4,5-bisphosphate phosphodiesterase gamma-2 [K05859; EC 3.1.4.11]
Ptk2b (124982353): protein-tyrosine kinase 2-beta isoform X1 [K05871; EC 2.7.10.2]
Ppp3r1 (124963548): calcineurin subunit B type 1 [K06268]
Ppp3r2 (124963939): calcineurin subunit B type 2 [K06268]
Shc1 (124982298): SHC-transforming protein 1 [K06279]
Cd247 (124961812): T-cell surface glycoprotein CD3 zeta chain-like isoform X1 [K06453]
124993198: low affinity immunoglobulin gamma Fc region receptor III-A-like isoform X1 [K06463]
Itgb2 (124992608): integrin beta-2 [K06464]
Cd48 (124968865): CD48 antigen [K06479]
Icam1 (124968554): intercellular adhesion molecule 1-like isoform X1 [K06490]
124983217: killer cell lectin-like receptor subfamily D member 1 [K06516]
Icam2 (124981118): intercellular adhesion molecule 2 [K06523]
124983317: killer cell lectin-like receptor subfamily C1 [K06541]
Cd244 (124989521): natural killer cell receptor 2B4 [K06582]
Klrk1 (124983152): killer cell lectin-like receptor subfamily K member 1 [K06728]
124966220: natural cytotoxicity triggering receptor 1 [K06741]
Ncr3 (124989326): natural cytotoxicity triggering receptor 3 [K06743]
124974743: uncharacterized protein LOC124974743 [K06856]
Ptpn11 (124990645): tyrosine-protein phosphatase non-receptor type 11 isoform X1 [K07293; EC 3.1.3.48]
124963657: tyrosine-protein kinase ZAP-70 isoform X1 [K07360; EC 2.7.10.2]
Lcp2 (124986690): lymphocyte cytosolic protein 2 [K07361]
Lat (124970317): linker for activation of T cells family member 1 [K07362]
Prf1 (124984985): perforin 1 [K07818]
Kras (124982118): GTPase KRas isoform X1 [K07827]
124991017: GTPase KRas-like [K07827]
Nras (124962389): GTPase NRas [K07828]
Rac2 (124982630): Ras-related C3 botulinum toxin substrate 2 [K07860]
Rac3 (124980331): Ras-related C3 botulinum toxin substrate 3 [K07861]
Fcer1g (124994061): high affinity immunoglobulin epsilon receptor subunit gamma [K07983]
Sh3bp2 (124994676): SH3-domain binding protein 2 [K07984]
124988255: MHC class I polypeptide-related sequence B-like isoform X1 [K07985]
124989081: UL16-binding protein 2-like [K07986]
Raet1e (124988743): retinoic acid early transcript 1 [K07987]
Hcst (124966420): hematopoietic cell signal transducer [K07988]
Sh2d1b (124983178): SH2 domain-containing protein 1B [K07989]
Sh2d1a (124971739): SH2 domain-containing protein 1A [K07990]
Tyrobp (124966426): TYRO protein tyrosine kinase binding protein [K07992]
Araf (124971762): serine/threonine-protein kinase A-Raf [K08845; EC 2.7.11.1]
Nfatc2 (124977074): nuclear factor of activated T-cells, cytoplasmic 2 [K17332]
Shc2 (124975378): SHC-transforming protein 2 [K17447]
Shc3 (124965516): SHC-transforming protein 3 [K17448]
Shc4 (124978227): SHC-transforming protein 4 [K17449]
Prkcb (124970211): LOW QUALITY PROTEIN: protein kinase C beta type-like [K19662; EC 2.7.11.13]
Prkcg (124967611): protein kinase C gamma type [K19663; EC 2.7.11.13]
Lat2 (124970324): linker for activation of T-cells family member 2 [K26356]

This pathway is Natural killer cell mediated cytotoxicity - Sciurus carolinensis (gray squirrel).
KEGG pathway ncar04650
Class: Organismal Systems > Immune system
